RNA processing > RNA surveillance > mRNA deadenylation-dependent decay > mRNA deadenylation > CCR4-NOT complex > deadenylase component CCR4
Gossypium hirsutum, MapMan bin assignment (PLAZA 5.0)

Identifier: 16.4.2.1.2.1
Parent bin: RNA processing > RNA surveillance > mRNA deadenylation-dependent decay > mRNA deadenylation > CCR4-NOT complex

Genes assigned to this bin (6):
Gohir.A01G198400, Gohir.A04G053600, Gohir.A09G129500, Gohir.D01G188600, Gohir.D04G094600, Gohir.D09G125500
